Trehalose biosynthesis in Nelumbo nucifera

Class: Glycan biosynthesis. Proteins placed by automatic annotation (unreviewed entries).

Member: trehalose-phosphatase (EC 3.1.3.12). Genes: LOC104598574 (A0A1U7ZWZ2), LOC104600120 (A0A1U8A4F7), LOC104602297 (A0A1U8A9V4), LOC104600347 (A0A1U8AHK2), LOC104605952 (A0A1U8AS77), HUJ06_020032 (A0A822XHN9), HUJ06_014630 (A0A822Z652), HUJ06_017777 (A0A822ZTH8)
  alpha,alpha-trehalose 6-phosphate + H2O = alpha,alpha-trehalose + phosphate [RHEA:23420]
